Membrane bioenergetics in Porphyrobacter donghaensis CCH1 A1
Subsystem of EMBL GEMs Porphyrobacter donghaensis CCH1 A1, a genome-scale metabolic model of Porphyrobacter donghaensis CCH1 A1. It holds 3 reactions and 1 gene.
The model file names no subsystems; reactions are grouped by the subsystem or pathway that their identifiers have in BiGG, VMH, KEGG or MetaCyc, so a group may be only a fragment of its pathway.

- FMN + H+ + NADPH → NADP+ + Flavin mononucleotide reduced in the cytosol. FMN reductase  NADPH dependent, no gene assigned.
- 4 H+ [cytosol] + 0.5 O2 [cytosol] + Menaquinol 7 [cytosol] → H2O [cytosol] + 4 H+ [extracellular space] + Menaquinone 7 [cytosol]. Menauinol oxidase  72 protons, no gene assigned.
- H+ + NADH + Menaquinone 7 → NAD+ + Menaquinol 7 in the cytosol. NADH dehydrogenase  Menaquinone 7  no proton, encoded by WP_081095117.1.